Pyridoxal 5'-phosphate biosynthesis in Jiangella ureilytica

Class: Cofactor biosynthesis. Proteins placed by automatic annotation (unreviewed entries).

Member: pyridoxal 5'-phosphate synthase (glutamine hydrolyzing) (EC 4.3.3.6). Genes: pdxS (E1212_15900, A0A4R4RKN1)
  aldehydo-D-ribose 5-phosphate + D-glyceraldehyde 3-phosphate + L-glutamine = pyridoxal 5'-phosphate + L-glutamate + phosphate + 3 H2O + H(+) [RHEA:31507]
Member: pyridoxal 5'-phosphate synthase (glutamine hydrolyzing) (EC 4.3.3.6); glutaminase (EC 3.5.1.2). Genes: pdxT (E1212_15890, A0A4R4RMB4)
  aldehydo-D-ribose 5-phosphate + D-glyceraldehyde 3-phosphate + L-glutamine = pyridoxal 5'-phosphate + L-glutamate + phosphate + 3 H2O + H(+) [RHEA:31507]
  L-glutamine + H2O = L-glutamate + NH4(+) [RHEA:15889]
